Organism: Xenopus tropicalis

Receptors in cell-cell communication lists:
nrp1: listed by ConnectomeDB2025; inferred from the human pair; PMID 15456815, 27799363
nrp2: listed by ConnectomeDB2025; inferred from the human pair; PMID 15456815
plxnb3: listed by ConnectomeDB2025; inferred from the human pair; PMID 38628398
plxnd1: listed by ConnectomeDB2025; inferred from the human pair; PMID 26243191, 27799363

Ligand: sema3d